DNA damage response > mismatch repair (MMR) > MLH1-PMS1 heterodimer > component MLH1
Spirodela polyrhiza, MapMan bin assignment (PLAZA 5.0)

Identifier: 14.7.2.1
Parent bin: DNA damage response > mismatch repair (MMR) > MLH1-PMS1 heterodimer

Genes assigned to this bin (1):
- Spipo0G0075100
